Chorismate biosynthesis in Leifsonia naganoensis

Class: Metabolic intermediate biosynthesis. Proteins placed by automatic annotation (unreviewed entries).

Sub-pathway: chorismate from D-erythrose 4-phosphate and phosphoenolpyruvate
Step 1 of 7: 3-deoxy-7-phosphoheptulonate synthase (EC 2.5.1.54). Genes: HNR14_003323 (A0A853DQS5)
  D-erythrose 4-phosphate + phosphoenolpyruvate + H2O = 7-phospho-2-dehydro-3-deoxy-D-arabino-heptonate + phosphate [RHEA:14717]
Step 2 of 7: 3-dehydroquinate synthase (EC 4.2.3.4). Genes: aroB (HNR14_003478, A0A853DTN4)
  7-phospho-2-dehydro-3-deoxy-D-arabino-heptonate = 3-dehydroquinate + phosphate [RHEA:21968]
Step 3 of 7: 3-dehydroquinate dehydratase (EC 4.2.1.10). Genes: aroQ (HNR14_003480, A0A853DVJ1)
  3-dehydroquinate = 3-dehydroshikimate + H2O [RHEA:21096]
Step 5 of 7: shikimate kinase (EC 2.7.1.71). Genes: aroK (HNR14_003477, A0A853DRA2)
  shikimate + ATP = 3-phosphoshikimate + ADP + H(+) [RHEA:13121]
Step 6 of 7: 3-phosphoshikimate 1-carboxyvinyltransferase (EC 2.5.1.19). Genes: aroA (HNR14_000551, A0A853DRE3)
  3-phosphoshikimate + phosphoenolpyruvate = 5-O-(1-carboxyvinyl)-3-phosphoshikimate + phosphate [RHEA:21256]
Step 7 of 7: chorismate synthase (EC 4.2.3.5). Genes: aroC (HNR14_003476, A0A853DYF1)
  5-O-(1-carboxyvinyl)-3-phosphoshikimate = chorismate + phosphate [RHEA:21020]
